Cysteine biosynthesis in Agrococcus sp. SGAir0287

Genome GCF_005484985.1 (Actinomycetota); 3 of 8 orthologous groups present.

- CysJ, Sulfite reductase alpha subunit (flavoprotein) (COG0369; EC 1.8.1.2): C1N71_RS15395 (WP_254678172.1, 184 aa)
  hydrogen sulfide + 3 NADP(+) + 3 H2O = sulfite + 3 NADPH + 4 H(+)
- CysE, Serine acetyltransferase (COG1045; EC 2.3.1.30): C1N71_RS09870 (WP_137757297.1, 178 aa)
  L-serine + acetyl-CoA = O-acetyl-L-serine + CoA
- CysK, Cysteine synthase (COG0031; EC 2.5.1.47): C1N71_RS03000 (WP_137755058.1, 456 aa), C1N71_RS09865 (WP_137756236.1, 309 aa)
  O-acetyl-L-serine + hydrogen sulfide = L-cysteine + acetate
Not found in this genome: CysN (COG2895), MET3 (COG2046), CysC (COG0529), CysH (COG0175), CysI (COG0155)
